Purine nucleoside salvage in Streptomyces botrytidirepellens

Class: Purine metabolism. Proteins placed by automatic annotation (unreviewed entries).

Member: purine-nucleoside phosphorylase (EC 2.4.2.1). Genes: EEJ42_35635 (A0A3M8U372)
  a purine D-ribonucleoside + phosphate = a purine nucleobase + alpha-D-ribose 1-phosphate [RHEA:19805]
Member: purine-nucleoside phosphorylase (EC 2.4.2.1). Genes: EEJ42_13685 (A0A3M8WGD8)
  a purine 2'-deoxy-D-ribonucleoside + phosphate = a purine nucleobase + 2-deoxy-alpha-D-ribose 1-phosphate [RHEA:36431]
